Organism: Rhizobium aethiopicum. Proteins placed by automatic annotation (unreviewed entries).

Member: 6-carboxytetrahydropterin synthase (EC 4.1.2.50). Genes: GGD53_001528 (A0A7W6MEU4)
  7,8-dihydroneopterin 3'-triphosphate + H2O = 6-carboxy-5,6,7,8-tetrahydropterin + triphosphate + acetaldehyde + 2 H(+) [RHEA:27966]
Member: 7-carboxy-7-deazaguanine synthase (EC 4.3.99.3). Genes: queE (GGD53_001527, A0A7W6MF48)
  6-carboxy-5,6,7,8-tetrahydropterin + H(+) = 7-carboxy-7-carbaguanine + NH4(+) [RHEA:27974]
Member: 7-cyano-7-deazaguanine synthase (EC 6.3.4.20). Genes: queC (GGD53_001529, A0A7W6MF23)
  7-carboxy-7-carbaguanine + NH4(+) + 2 ATP = 7-cyano-7-carbaguanine + 2 AMP + 2 diphosphate + 2 H(+) [RHEA:27982]

Pathway: 7-cyano-7-deazaguanine biosynthesis (purine metabolism) in Rhizobium aethiopicum.
